A KEGG organism pathway
Organism: Pseudomonas denitrificans (nom. rej.) (Prokaryotes > Bacteria > other Gammaproteobacteria > Halopseudomonas)
Projected from a reference pathway through KEGG orthologs, so not all of it need apply to this organism.

## Reactions
* 4-Methylcatechol => 3-Methyl-cis,cis-hexadienedioate. 4-Methylcatechol + Oxygen <=> 3-Methyl-cis,cis-hexadienedioate (R05299, EC 1.13.11.1). Catalysed by catechol 1,2-dioxygenase: catA (F1C79_04620), catA (F1C79_08270).
* 3-Methyl-cis,cis-hexadienedioate => 4-Methylmuconolactone. 4-Methylmuconolactone <=> 3-Methyl-cis,cis-hexadienedioate (R05300, EC 5.5.1.1). Catalysed by muconate cycloisomerase: F1C79_04610.
* 3-Methyl-cis,cis-hexadienedioate <=> 3-Methylmuconolactone (R09229, EC 5.5.1.1). Catalysed by muconate cycloisomerase: F1C79_04610.

The pathway described above: Toluene degradation - Pseudomonas denitrificans (nom. rej.)
KEGG pathway pden00623
Class: Metabolism > Xenobiotics biodegradation and metabolism
